# Glycerolipid metabolism - Flavobacterium kingsejongi
KEGG pathway fki00561
Organism: Flavobacterium kingsejongi (Prokaryotes > Bacteria > Bacteroidota > Flavobacterium)
Projected from a reference pathway through KEGG orthologs, so not all of it need apply to this organism.
Class: Metabolism > Lipid metabolism

Reactions:
  1-Acyl-sn-glycerol 3-phosphate => Phosphatidate. Phosphatidate + CoA <=> 1-Acyl-sn-glycerol 3-phosphate + Acyl-CoA (R02241, EC 2.3.1.51). Catalysed by 1-acyl-sn-glycerol-3-phosphate acyltransferase: FK004_04920, FK004_05040.
  1,2-Diacyl-sn-glycerol => Phosphatidate. ATP + 1,2-Diacyl-sn-glycerol <=> ADP + Phosphatidate (R02240, EC 2.7.1.107). Catalysed by diacylglycerol kinase (ATP): FK004_12975; diacylglycerol kinase (ATP): FK004_00550, FK004_14105.
  Digalactosyl-diacylglycerol => 1,2-Diacyl-3-beta-D-galactosyl-sn-glycerol. Digalactosyl-diacylglycerol + H2O <=> 1,2-Diacyl-3-beta-D-galactosyl-sn-glycerol + D-Galactose (R04470, EC 3.2.1.22). Catalysed by alpha-galactosidase: FK004_17200.
  D-Glyceraldehyde <=> D-Glycerate. D-Glyceraldehyde + NAD+ + H2O <=> D-Glycerate + NADH + H+ (R01752, EC 1.2.1.3). Catalysed by aldehyde dehydrogenase (NAD+): FK004_15620.
  Glycerol <=> D-Glyceraldehyde. Glycerol + NADP+ <=> D-Glyceraldehyde + NADPH + H+ (R01041, EC 1.1.1.2). Catalysed by alcohol dehydrogenase (NADP+): FK004_12015.
